Rickettsia asiatica Maytaro1284
===============================

Carbohydrate-active enzymes of this genome, by CAZy family (locus or protein name [GenBank protein]).
Taxonomy ID: 238800
Lineage: cellular organisms; Bacteria; Pseudomonadati; Pseudomonadota; Alphaproteobacteria; Rickettsiales; Rickettsiaceae; Rickettsieae; Rickettsia; spotted fever group
Glycoside Hydrolases (GH) in 6 proteins; GlycosylTransferases (GT) in 15 proteins; Carbohydrate Esterases (CE) in 1 proteins; Carbohydrate-Binding Modules (CBM) in 1 proteins

GH3 (1): RAS_12290 [BBJ32120.1]
GH18 (2): RAS_10790 (fragment) [BBJ31970.1]; RAS_10800 (fragment) [BBJ31971.1]
GH23 (1): RAS_07120 [BBJ31603.1]
GHnc (2): RAS_04980 [BBJ31389.1]; RAS_p800 [BBJ32484.1]
GT2 (3): RAS_03610 [BBJ31252.1]; RAS_06340 [BBJ31525.1]; RAS_10860 (fragment) [BBJ31977.1]
GT2+GT2 (1): RAS_08140 [BBJ31705.1]
GT4 (3): RAS_06800 [BBJ31571.1]; RAS_08090 [BBJ31700.1]; RAS_p080 [BBJ32412.1]
GT8 (1): RAS_05280 (fragment) [BBJ31419.1]
GT19 (1): RAS_08400 (LpxB) [BBJ31731.1]
GT28 (1): RAS_06940 (MurG) [BBJ31585.1]
GT30 (1): RAS_01270 (WaaA) [BBJ31018.1]
GT51 (2): RAS_13770 (MrcA) [BBJ32268.1]; RAS_03170 (fragment) [BBJ31208.1]
GT119 (2): RAS_09080 [BBJ31799.1]; RAS_06950 [BBJ31586.1]
CE11 (1): RAS_04070 (LpxC) [BBJ31298.1]
CBM50 (1): RAS_04590 [BBJ31350.1]